MapMan bin: RNA biosynthesis > RNA polymerase III-dependent transcription > TFIIIf transcription factor heterodimer > large subunit NRPC14
Species: Chenopodium quinoa
Database: MapMan bin assignment (MapMan store resource 546)
Identifier: 15.4.6.2
Parent bin: RNA biosynthesis > RNA polymerase III-dependent transcription > TFIIIf transcription factor heterodimer

Genes assigned to this bin (5):
aur62002228-ra aur62025187-ra aur62012000-ra aur62028987-ra aur62015439-ra
